XMP biosynthesis via de novo pathway in Apibacter adventoris

Class: Purine metabolism. Proteins placed by automatic annotation (unreviewed entries).

Sub-pathway: XMP from IMP
Step 1 of 1: IMP dehydrogenase (EC 1.1.1.205). Genes: guaB (C4S77_03230, A0A2S8AF85)
  IMP + NAD(+) + H2O = XMP + NADH + H(+) [RHEA:11708]
